MapMan bin: Chromatin organisation > nucleosome remodeling > SWI/SNF chromatin remodeling complexes > core modules > component ARP7
Species: Triticum aestivum
Database: MapMan bin assignment (PLAZA 5.0)
Identifier: 12.4.1.1.4
Parent bin: Chromatin organisation > nucleosome remodeling > SWI/SNF chromatin remodeling complexes > core modules

Genes assigned to this bin (3):
- LOC123123086 (actin-related protein 7)
- LOC123105287 (actin-related protein 7)
- LOC123113555 (actin-related protein 7)
